RAB23: predicted functional interactions
Reactome functional interaction network. Organism: Homo sapiens.

- RAB23 has a predicted functional interaction (classifier score) with RAB2A (0.92), RAB5C (0.92), RAB7A (0.92), RHOB (0.92).